MPZ
Organism: Homo sapiens
Modification: phosphorylation
Evidence: text mining, prediction, high-throughput screens or automatic expansion of pathway diagrams; not curated as such by hand; the effect may be indirect
Protein name: Myelin protein P0

Proteins and sites reported downstream:
- DNM1L: Ser616 [REACH]; Ser637 [REACH; PMID 31578315]
- GSK3B: Ser9 [REACH; PMID 26994872]; Tyr216 [REACH; PMID 19430525, 25977830]
- JUN: Ser73 [REACH; PMID 18805449]
- MAP3K5: Thr838 [REACH, Sparser; PMID 28939911]